L-cysteine biosynthesis in Caulobacter vibrioides OR37

Class: Amino-acid biosynthesis. Proteins placed by automatic annotation (unreviewed entries).

Sub-pathway: L-cysteine from L-serine
Step 1 of 2: serine O-acetyltransferase (EC 2.3.1.30). Genes: OR37_02820 (R0EJF5)
  L-serine + acetyl-CoA = O-acetyl-L-serine + CoA [RHEA:24560]
